Pathway: Fructose and mannose metabolism - Paracoccus aminophilus
KEGG pathway pami00051
Organism: Paracoccus aminophilus (Prokaryotes > Bacteria > Alphaproteobacteria > Paracoccus)
Derived from the reference map by orthology, which does not show that the pathway is active here.
Class: Metabolism > Carbohydrate metabolism

GDP-Man biosynthesis, Fru-6P => GDP-Man (module M01000, complete in this genome)
1) D-Fructose 6-phosphate <=> D-Mannose 6-phosphate. D-Mannose 6-phosphate <=> D-Fructose 6-phosphate (R00772, EC 5.3.1.8). Catalysed by mannose-1-phosphate guanylyltransferase / mannose-6-phosphate isomerase: JCM7686_2751.
2) D-Mannose 6-phosphate <=> D-Mannose 1-phosphate (R01818, EC 5.4.2.8). Catalysed by phosphomannomutase: JCM7686_pAMI6p037.
3) D-Mannose 1-phosphate => GDP-mannose. GTP + D-Mannose 1-phosphate <=> Diphosphate + GDP-mannose (R00885, EC 2.7.7.13). Catalysed by mannose-1-phosphate guanylyltransferase / mannose-6-phosphate isomerase: JCM7686_2751.

Further reactions
  D-Fructose => D-Fructose 6-phosphate. ATP + D-Fructose <=> ADP + D-Fructose 6-phosphate (R00760, EC 2.7.1.4). Catalysed by fructokinase: JCM7686_0584.
  D-Fructose 1,6-bisphosphate => D-Fructose 6-phosphate. D-Fructose 1,6-bisphosphate + H2O <=> D-Fructose 6-phosphate + Orthophosphate (R00762, EC 3.1.3.11). Catalysed by fructose-1,6-bisphosphatase II / sedoheptulose-1,7-bisphosphatase: JCM7686_1079.
  D-Fructose 1,6-bisphosphate <=> D-Glyceraldehyde 3-phosphate. D-Fructose 1,6-bisphosphate <=> Glycerone phosphate + D-Glyceraldehyde 3-phosphate (R01068, EC 4.1.2.13). Catalysed by fructose-bisphosphate aldolase, class I: JCM7686_0855.
  D-Glyceraldehyde 3-phosphate <=> Glycerone phosphate (R01015, EC 5.3.1.1). Catalysed by triosephosphate isomerase (TIM): JCM7686_0932.
  D-Fructose 1-phosphate <=> Glycerone phosphate + D-Glyceraldehyde (R02568, EC 4.1.2.13). Catalysed by fructose-bisphosphate aldolase, class I: JCM7686_0855.
  D-Mannose => D-Mannose 6-phosphate. Protein N(pi)-phospho-L-histidine + D-Mannose <=> Protein histidine + D-Mannose 6-phosphate (R02630, EC 2.7.1.191). Catalysed by mannose PTS system EIIA component: JCM7686_0648.
  L-Fucose => L-Fucono-1,5-lactone. L-Fucose + NAD+ <=> L-Fucono-1,5-lactone + NADH + H+ (R08926, EC 1.1.1.122). Catalysed by D-threo-aldose 1-dehydrogenase: JCM7686_1801.

Modules complete in this genome
  GDP-Man biosynthesis, Fru-6P => GDP-Man (M01000)
